# Apoptosis - multiple species - Cyprinodon tularosa (White Sands pupfish)
KEGG pathway ctul04215
Organism: Cyprinodon tularosa (White Sands pupfish) (Eukaryotes > Animals > Fishes > other Teleostei)
The steps and any description are KEGG's general ones. This genome's genes are matched to them by orthology.
Class: Cellular Processes > Cell growth and death

[Interactions and regulation (reference wiring, genes placed by orthology)]
* tnfrsf1a/si:ch211-112c15.8 activates fadd.
* fadd activates casp10/119779267 [CASP8]/119779311 [CASP8].
* casp10/119779267 [CASP8]/119779311 [CASP8] activates casp7/119777624 [CASP7].
* 119790224 [BCL2L11] inhibits bcl2b group (bcl2b, bcl2l1, 119782733 [BCL2], 119790347 [BCL2L1]).
* bcl2b group inhibits zgc:153993/119778850 [BAX]/119778851 [BAX].
* 119795341 [DIABLO]/119795344 [DIABLO] inhibits birc2 group (birc2, xiap, birc5b, birc5a).
* birc2 group inhibits casp9, casp7/119777624 [CASP7] and casp3a/119794097 [CASP3].
* casp9 activates casp7/119777624 [CASP7] and casp3a/119794097 [CASP3].
* 119784285 [HTRA2] inhibits birc2 group.
* septin4b/119794017 [SEPT4] inhibits birc2 group.
* 119777752 [CYC]/119780236 [CYC]/119793197 [CYC] activates apaf1.
* apaf1 activates casp9.
* mapk10 group (mapk10, mapk8a, mapk9, 119795289 [JNK]) indirectly activates apaf1.
* birc7 inhibits casp7/119777624 [CASP7].
* nradd/ngfra/ngfrb activates fadd.

[Genes]
* apaf1 (119789345): apoptotic protease-activating factor [K02084]
* zgc:153993 (119777841): apoptosis regulator BAX [K02159]
* 119778850: apoptosis regulator BAX [K02159]
* 119778851: apoptosis regulator BAX [K02159]
* 119782733: apoptosis regulator Bcl-2-like [K02161]
* bcl2b (119795680): apoptosis regulator Bcl-2 [K02161]
* casp3a (119774386): caspase-3a [K02187; EC 3.4.22.56]
* 119794097: caspase-3-like [K02187; EC 3.4.22.56]
* fadd (119772677): FAS-associated death domain protein [K02373]
* bokb (119786187): Bcl-2-related ovarian killer protein [K02561]
* boka (119797711): Bcl-2-related ovarian killer protein [K02561]
* nradd (119772865): tumor necrosis factor receptor superfamily member 16 [K02583]
* ngfra (119778833): tumor necrosis factor receptor superfamily member 16 [K02583]
* ngfrb (119792253): tumor necrosis factor receptor superfamily member 16 [K02583]
* si:ch211-112c15.8 (119782197): tumor necrosis factor receptor superfamily member 1A [K03158]
* tnfrsf1a (119783104): tumor necrosis factor receptor superfamily member 1A [K03158]
* 119777624: caspase-3-like [K04397; EC 3.4.22.60]
* casp7 (119780490): caspase-7 isoform X1 [K04397; EC 3.4.22.60]
* 119779267: caspase-8-like [K04398; EC 3.4.22.61]
* 119779311: uncharacterized protein LOC119779311 [K04398; EC 3.4.22.61]
* casp10 (119780252): caspase-8 isoform X1 [K04398; EC 3.4.22.61]
* casp9 (119788603): caspase-9 [K04399; EC 3.4.22.62]
* mapk10 (119776529): mitogen-activated protein kinase 10 isoform X1 [K04440; EC 2.7.11.24]
* mapk8a (119790706): mitogen-activated protein kinase 8 isoform X1 [K04440; EC 2.7.11.24]
* mapk9 (119792465): mitogen-activated protein kinase 9 isoform X1 [K04440; EC 2.7.11.24]
* 119795289: mitogen-activated protein kinase 8 isoform X1 [K04440; EC 2.7.11.24]
* bcl2l1 (119776748): bcl-2-like protein 1 [K04570]
* 119790347: bcl-2-like protein 1 [K04570]
* xiap (119790477): E3 ubiquitin-protein ligase XIAP isoform X1 [K04725; EC 2.3.2.27]
* becn1 (119792216): beclin-1 isoform X1 [K08334]
* 119784285: serine protease HTRA2, mitochondrial-like [K08669; EC 3.4.21.108]
* birc5b (119782245): baculoviral IAP repeat-containing protein 5 [K08731]
* birc5a (119793258): baculoviral IAP repeat-containing protein 5 [K08731]
* 119777752: cytochrome c [K08738]
* 119780236: cytochrome c iso-1/iso-2-like [K08738]
* 119793197: cytochrome c iso-1/iso-2-like [K08738]
* 119795341: diablo homolog, mitochondrial-like [K10522]
* 119795344: diablo homolog, mitochondrial-like [K10522]
* birc6 (119796165): baculoviral IAP repeat-containing protein 6 isoform X1 [K10586; EC 2.3.2.23]
* birc2 (119775863): baculoviral IAP repeat-containing protein 2 isoform X1 [K16060]
* birc7 (119774096): baculoviral IAP repeat-containing protein 7 [K16061]
* 119790224: Bcl-2-like protein 11 [K16341]
* septin4b (119782831): septin 4b isoform X1 [K16943]
* 119794017: septin-5-like [K16943]
